Ribosome 30S subunit in Candidatus Purcelliella pentastirinorum OLIH

Genome GCF_003391335.1 (Gammaproteobacteria); 21 of 21 orthologous groups present.

- RpsA, Ribosomal protein S1 (COG0539): C9I82_RS01465 (WP_115956084.1, 554 aa)
- RpsB, Ribosomal protein S2 (COG0052): C9I82_RS00620 (WP_115955933.1, 234 aa)
- RpsC, Ribosomal protein S3 (COG0092): C9I82_RS01055 (WP_115956010.1, 233 aa)
- RpsD, Ribosomal protein S4 or related protein (COG0522): C9I82_RS00965 (WP_115955992.1, 206 aa)
- RpsE, Ribosomal protein S5 (COG0098): C9I82_RS01000 (WP_115955999.1, 166 aa)
- RpsF, Ribosomal protein S6 (COG0360): C9I82_RS00865 (WP_115955974.1, 121 aa)
- RpsG, Ribosomal protein S7 (COG0049): C9I82_RS01105 (WP_115956020.1, 156 aa)
- RpsH, Ribosomal protein S8 (COG0096): C9I82_RS01015 (WP_115956002.1, 127 aa)
- RpsI, Ribosomal protein S9 (COG0103): C9I82_RS00035 (WP_115955832.1, 130 aa)
- RpsJ, Ribosomal protein S10 (COG0051): C9I82_RS01090 (WP_115956017.1, 103 aa)
- RpsK, Ribosomal protein S11 (COG0100): C9I82_RS00970 (WP_115955993.1, 129 aa)
- RpsL, Ribosomal protein S12 (COG0048): C9I82_RS01110 (WP_115956021.1, 123 aa)
- RpsM, Ribosomal protein S13 (COG0099): C9I82_RS00975 (WP_115955994.1, 119 aa)
- RpsN, Ribosomal protein S14 (COG0199): C9I82_RS01020 (WP_115956003.1, 101 aa)
- RpsO, Ribosomal protein S15P/S13E (COG0184): C9I82_RS02235 (WP_115956214.1, 89 aa)
- RpsP, Ribosomal protein S16 (COG0228): C9I82_RS00560 (WP_115955924.1, 81 aa)
- RpsQ, Ribosomal protein S17 (COG0186): C9I82_RS01040 (WP_115956007.1, 79 aa)
- RpsR, Ribosomal protein S18 (COG0238): C9I82_RS00860 (WP_115955973.1, 75 aa)
- RpsS, Ribosomal protein S19 (COG0185): C9I82_RS01065 (WP_115956012.1, 94 aa)
- RpsT, Ribosomal protein S20 (COG0268): C9I82_RS00445 (WP_115955903.1, 86 aa)
- RpsU, Ribosomal protein S21 (COG0828): C9I82_RS01990 (WP_115956176.1, 71 aa)
